Organism: Marinomonas hwangdonensis. Proteins placed by automatic annotation (unreviewed entries).

Sub-pathway: D-fructose 6-phosphate from N-acetylneuraminate
Step 5 of 5: glucosamine-6-phosphate deaminase (EC 3.5.99.6). Genes: nagB (EBI00_02920, A0A3M8QAG2)
  alpha-D-glucosamine 6-phosphate + H2O = beta-D-fructose 6-phosphate + NH4(+) [RHEA:12172]

Pathway: N-acetylneuraminate degradation (amino-sugar metabolism) in Marinomonas hwangdonensis.
